# MAPK signaling pathway - Canis lupus familiaris (dog)
KEGG pathway cfa04010
Organism: Canis lupus familiaris (dog) (Eukaryotes > Animals > Mammals > Carnivora)
Projected from a reference pathway through KEGG orthologs, so not all of it need apply to this organism.
Class: Environmental Information Processing > Signal transduction

The mitogen-activated protein kinase (MAPK) cascade is a highly conserved module that is involved in various cellular functions, including cell proliferation, differentiation and migration. Mammals express at least four distinctly regulated groups of MAPKs, extracellular signal-related kinases (ERK)-1/2, Jun amino-terminal kinases (JNK1/2/3), p38 proteins (p38alpha/beta/gamma/delta) and ERK5, that are activated by specific MAPKKs: MEK1/2 for ERK1/2, MKK3/6 for the p38, MKK4/7 (JNKK1/2) for the JNKs, and MEK5 for ERK5. Each MAPKK, however, can be activated by more than one MAPKKK, increasing the complexity and diversity of MAPK signalling. Presumably each MAPKKK confers responsiveness to distinct stimuli. For example, activation of ERK1/2 by growth factors depends on the MAPKKK c-Raf, but other MAPKKKs may activate ERK1/2 in response to pro-inflammatory stimuli.

[Interactions and regulation (reference wiring, genes placed by orthology)]
- 3',5'-Cyclic AMP activates RAPGEF2 and PRKACA/PRKACB.
- RAPGEF2 activates HRAS group (HRAS, KRAS, NRAS, RRAS, RRAS2, MRAS).
- HRAS group activates BRAF, RAF1 and ARAF.
- HRAS group is linked to MAP3K1 (relation type not given).
- ARAF activates MAP2K1 and MAP2K2 by phosphorylation.
- MAP2K2 phosphorylates MAPK3/MAPK1.
- MAPK3/MAPK1 binds LAMTOR3.
- MAPK3/MAPK1 phosphorylates MAPT, STMN1, PLA2G4A group (PLA2G4A, PLA2G4B, PLA2G4E, PLA2G4F, PLA2G4D), MKNK1/MKNK2, RPS6KA1/RPS6KA6/RPS6KA2, ELK1, ELK4 and the complex of MYC + MAX.
- LAMTOR3 binds MAP2K1 and MAP2K2.
- MAP2K1 phosphorylates MAPK3/MAPK1.
- RPS6KA1/RPS6KA6/RPS6KA2 phosphorylates ATF4.
- MKNK1/MKNK2 phosphorylates ATF4.
- RAF1 phosphorylates MAP2K1 and MAP2K2.
- BRAF phosphorylates MAP2K1 and MAP2K2.
- MAP3K1 phosphorylates CHUK/IKBKB, MAP2K4, MAP2K1 and MAP2K2.
- CHUK/IKBKB acts indirectly on NFKB1 group (NFKB1, NFKB2, RELA, RELB).
- MAP2K4 binds MAPK8IP3, CRK/CRKL, FLNA/FLNC/FLNB and ARRB1/ARRB2.
- MAP2K4 phosphorylates MAPK9/MAPK8/MAPK10.
- MAPK8IP3 binds MAP3K1.
- MAPK9/MAPK8/MAPK10 binds MAPK8IP3 and CRK/CRKL.
- MAPK9/MAPK8/MAPK10 phosphorylates JUN/FOS, JUND, ELK1 and TP53.
- MAPK9/MAPK8/MAPK10 inhibits NFATC1 and NFATC3 by phosphorylation.
- PRKACA/PRKACB phosphorylates RAP1A/RAP1B.
- RAP1A/RAP1B activates BRAF.
- Diacylglycerol activates PRKCG/PRKCB/PRKCA and PRKACA/PRKACB.
- PRKCG/PRKCB/PRKCA phosphorylates HRAS group and RAF1.
- CACNA1A group (CACNA1A, CACNA1B, CACNA1C, CACNA1D, CACNA1E, CACNA1F, CACNA1G, CACNA1H, CACNA1I, CACNA1S, CACNA2D1, CACNA2D2, CACNA2D3, CACNA2D4, CACNB1, CACNB2, CACNB3, CACNB4, CACNG1, CACNG2, CACNG3, CACNG4, CACNG5, CACNG6, CACNG7, CACNG8) is linked to RASGRF1/RASGRF2 and RASGRP1 group (RASGRP1, RASGRP2, RASGRP3, RASGRP4) via Calcium cation.
- RASGRP1 group activates HRAS group.
- RASGRF1/RASGRF2 activates HRAS group.
- EGF group (EGF, TGFA, EREG, AREG, FGF1, FGF2, FGF20, FGF8, FGF7, FGF9, FGF12, FGF4, FGF19, FGF21, FGF14, FGF6, FGF16, FGF13, FGF11, FGF17, FGF5, FGF18, FGF3, FGF23, FGF22, FGF10, NGF, BDNF, NTF3, INS, IGF1, IGF2, PDGFB, PDGFA, PDGFD, PDGFC, CSF1, KITLG, FLT3LG, VEGFA, VEGFB, PGF, VEGFC, VEGFD, HGF, ANGPT1, ANGPT2, ANGPT4, EFNA3, EFNA2, EFNA1, EFNA4, EFNA5, NRTN, ARTN, PSPN) activates EGFR group (EGFR, ERBB2, ERBB3, ERBB4, FGFR1, FGFR2, FGFR3, FGFR4, NGFR, NTRK1, NTRK2, INSR, IGF1R, PDGFRA, PDGFRB, CSF1R, KIT, FLT3, FLT1, FLT4, KDR, MET, TEK, EPHA2, RET).
- GNA12/GNG12/GNG14 activates RASA2.
- RASA2 inhibits HRAS group.
- SOS1/SOS2 binds GRB2.
- SOS1/SOS2 activates HRAS group.
- GRB2 binds EGFR group.
- NF1 inhibits HRAS group.
- RASA1 inhibits HRAS group.
- PTPRR group (PTPRR, PTPN5, PTPN7, DUSP3) inhibits MAPK3/MAPK1 by dephosphorylation.
- DUSP1 group (DUSP1, DUSP8, DUSP7, DUSP16, DUSP5, DUSP2, DUSP6, DUSP9, DUSP10) inhibits MAPK3/MAPK1 by dephosphorylation.
- HSPA1A group (HSPA1A, HSPA8, HSPA2, 119873859 [HSPA1_6_8], 474850 [HSPA1_6_8], 607182 [HSPA1_6_8]) inhibits MAPK9/MAPK8/MAPK10.
- PPP3CA group (PPP3CA, PPP3CB, PPP3CC, PPP3R2, PPP3R1) dephosphorylates NFATC1 and NFATC3.
- The complex of SRF + ELK4 + ELK1 induces expression of FOS.
- SRF binds ELK1 and ELK4.
- RAC1 group (RAC1, CDC42, RAC2, RAC3, 119866928 [CDC42]) activates MAP3K1 and PAK1/PAK2.
- PAK1/PAK2 phosphorylates MAP3K2/MAP3K3.
- MAP4K4 phosphorylates MAP3K1.
- MAP4K3 phosphorylates MAP3K1.
- MAP3K9/MAP3K10/MAP3K21 phosphorylates MAP2K7.
- MAP2K7 binds MAPK8IP3.
- MAP2K7 phosphorylates MAPK9/MAPK8/MAPK10.
- MAP3K8 phosphorylates MAP3K14, CHUK/IKBKB, MAP2K1 and MAP2K2.
- MAP3K14 acts indirectly on NFKB1 group.
- MAP3K14 phosphorylates CHUK/IKBKB.
- PPM1A inhibits MAP2K3, MAP2K6, MAP2K7 and MAP2K4 by dephosphorylation.
- MAP2K6 phosphorylates MAPK14 group (MAPK14, MAPK11, MAPK12, MAPK13).
- MAPK14 group phosphorylates ATF2, ELK1, TP53, ELK4, DDIT3, MAX, MEF2C, MAPKAPK5, MAPKAPK2/MAPKAPK3, RPS6KA5/RPS6KA4 and CDC25B.
- RPS6KA5/RPS6KA4 phosphorylates ATF4.
- MAPKAPK2/MAPKAPK3 phosphorylates HSPB1 and ATF4.
- MAPKAPK5 phosphorylates HSPB1.
- MAP2K3 phosphorylates MAPK14 group.
- MAPK8IP1/MAPK8IP2 binds MAPK9/MAPK8/MAPK10, MAP2K7, MAP3K11 and MAP4K1.
- MAP4K1 phosphorylates MAP3K11.
- MAP3K11 binds MAPK8IP3.
- MAP3K11 phosphorylates MAP2K7.
- DUSP8 group (DUSP8, DUSP7, DUSP16, DUSP5, DUSP2, DUSP9, DUSP10) inhibits MAPK9/MAPK8/MAPK10 and MAPK14 group by dephosphorylation.
- MECOM inhibits MAPK9/MAPK8/MAPK10.
- TNF activates TNFRSF1A.
- TNFRSF1A is linked to TRADD (relation type not given).
- TRADD activates TRAF2.
- TRADD indirectly activates CASP3.
- CASP3 activates STK4/STK3, PAK1/PAK2 and MAP3K1.
- TRAF2 activates MAP4K2, MAP3K5, MAP3K1 and TAB1.
- TAB1 activates MAP3K7.
- MAP3K7 phosphorylates MAP3K14, CHUK/IKBKB, MAP2K3, MAP2K6 and NLK.
- MAP3K5 phosphorylates MAP2K3 and MAP2K6.
- IL1A/IL1B activates IL1R1/IL1RAP.
- IL1R1/IL1RAP activates MYD88.
- MYD88 activates IRAK1/IRAK4.
- IRAK1/IRAK4 indirectly activates TRAF6.
- TRAF6 binds TAB1.
- FASLG activates FAS.
- FAS activates DAXX.
- DAXX activates MAP3K5.
- TGFB1/TGFB2/TGFB3 activates TGFBR2/TGFBR1.
- TGFBR2/TGFBR1 activates DAXX.
- Lipopolysaccharide activates CD14.
- CD14 acts indirectly on TAB1.
- MAP3K12/MAP3K13 phosphorylates MAP2K7.
- MAP3K20 phosphorylates MAP2K7.
- MAP3K6 phosphorylates MAP2K3 and MAP2K6.
- AKT3/AKT2/AKT1 inhibits MAP3K5 and MAP2K4 by phosphorylation.
- PTPRR group inhibits MAPK9/MAPK8/MAPK10 and MAPK14 group by dephosphorylation.
- GADD45A/GADD45G/GADD45B activates MAP3K4.
- MAP3K4 activates MAP2K3 and MAP2K6 by phosphorylation.
- TAB2 binds TRAF6.
- TAB2 activates MAP3K7.
- ECSIT binds TRAF6.
- TAOK3/TAOK1/TAOK2 activates MAP2K3 and MAP2K6 by phosphorylation.
- PPM1B inhibits MAP3K7 by dephosphorylation.
- PPP5C inhibits MAP3K5 by dephosphorylation.
- MAP2K5 phosphorylates MAPK7.
- MAPK7 phosphorylates NR4A1.

[Genes]
- CASP3 (403567): caspase-3 isoform X2 [K02187; EC 3.4.22.56]
- DAXX (474873): LOW QUALITY PROTEIN: death domain-associated protein 6 isoform X7 [K02308]
- NFKB1 (442859): nuclear factor NF-kappa-B p105 subunit [K02580]
- NGF (403402): beta-nerve growth factor precursor [K02582]
- NGFR (491071): tumor necrosis factor receptor superfamily member 16 isoform X3 [K02583]
- PRKCG (484316): protein kinase C, gamma [K02677; EC 2.7.11.13]
- PRKCB (489968): protein kinase C beta type isoform X1 [K02677, K19662; EC 2.7.11.13, 2.7.11.13]
- PRKCA (490904): protein kinase C alpha type isoform X1 [K02677; EC 2.7.11.13]
- HRAS (403735): GTPase HRas isoform 1 [K02833]
- SOS1 (483042): son of sevenless homolog 1 (Drosophila) [K03099]
- SOS2 (490682): son of sevenless homolog 2 isoform X1 [K03099]
- TNF (403922): tumor necrosis factor [K03156]
- TNFRSF1A (403634): tumor necrosis factor receptor superfamily member 1A isoform X5 [K03158]
- TRADD (611262): tumor necrosis factor receptor type 1-associated DEATH domain protein isoform X2 [K03171]
- TRAF2 (480673): TNF receptor-associated factor 2 isoform X2 [K03173; EC 2.3.2.27]
- TRAF6 (100688110): TNF receptor-associated factor 6 [K03175; EC 2.3.2.27]
- NTRK1 (490404): high affinity nerve growth factor receptor isoform X1 [K03176; EC 2.7.10.1]
- 119873859: LOW QUALITY PROTEIN: heat shock cognate 71 kDa protein-like isoform X2 [K03283]
- HSPA1A (403612): heat shock 70 kDa protein 1 [K03283]
- 474850: heat shock 70 kDa protein 1-like isoform X1 [K03283]
- HSPA8 (479406): heat shock cognate 71 kDa protein [K03283]
- HSPA2 (480355): heat shock 70kDa protein 2 [K03283]
- 607182: heat shock cognate 71 kDa protein-like [K03283]
- CACNA1A (100686650): voltage-dependent P\/Q-type calcium channel subunit alpha-1A isoform X1 [K04344]
- PRKACA (403556): cAMP-dependent protein kinase catalytic subunit alpha [K04345; EC 2.7.11.11]
- PRKACB (479975): cAMP-dependent protein kinase catalytic subunit beta isoform X2 [K04345; EC 2.7.11.11]
- GNA12 (102154318): guanine nucleotide-binding protein subunit alpha-12 isoform X3 [K04346]
- GNG12 (100686332): guanine nucleotide-binding protein G(I)/G(S)/G(O) subunit gamma-12 [K04347]
- GNG14 (611002): putative guanine nucleotide-binding protein G(I)/G(S)/G(O) subunit gamma-14 isoform X1 [K04347]
- PPP3CA (403486): serine/threonine-protein phosphatase 2B catalytic subunit alpha isoform [K04348; EC 3.1.3.16]
- PPP3CB (479248): serine/threonine-protein phosphatase 2B catalytic subunit beta isoform isoform X1 [K04348; EC 3.1.3.16]
- PPP3CC (609027): serine/threonine-protein phosphatase 2B catalytic subunit gamma isoform isoform X3 [K04348; EC 3.1.3.16]
- RASGRF1 (488774): ras-specific guanine nucleotide-releasing factor 1 isoform X1 [K04349]
- RASGRP1 (478255): LOW QUALITY PROTEIN: RAS guanyl-releasing protein 1 [K04350]
- RASA1 (479158): Ras GTPase-activating protein 1 [K04352]
- RAP1A (483225): ras-related protein Rap-1A isoform X1 [K04353]
- BDNF (403461): brain-derived neurotrophic factor precursor [K04355]
- NTF3 (486731): neurotrophin-3 isoform X2 [K04356]
- EGF (403657): pro-epidermal growth factor precursor [K04357]
- FGF20 (100855820): fibroblast growth factor 20 [K04358]
- FGF2 (403857): fibroblast growth factor 2 isoform X5 [K04358, K18497]
- FGF8 (403868): fibroblast growth factor 8 isoform X1 [K04358]
- FGF7 (403915): fibroblast growth factor 7 precursor [K04358]
- FGF9 (477340): fibroblast growth factor 9 [K04358]
- FGF12 (478676): fibroblast growth factor 12 [K04358]
- FGF4 (483680): fibroblast growth factor 4 [K04358]
- FGF19 (483681): fibroblast growth factor 19 isoform X1 [K04358, K22603]
- FGF21 (484395): fibroblast growth factor 21 [K04358, K22429]
- FGF14 (485537): fibroblast growth factor 14 [K04358]
- FGF6 (486735): fibroblast growth factor 6 [K04358]
- FGF16 (491974): fibroblast growth factor 16 [K04358]
- FGF13 (492174): fibroblast growth factor 13 [K04358]
- FGF1 (607724): fibroblast growth factor 1 isoform X2 [K04358, K18496]
- FGF11 (607829): fibroblast growth factor 11 [K04358]
- FGF17 (607952): fibroblast growth factor 17 isoform X2 [K04358]
- FGF5 (608459): fibroblast growth factor 5 precursor [K04358]
- FGF18 (611641): fibroblast growth factor 18 [K04358]
- FGF3 (611707): fibroblast growth factor 3 [K04358]
- FGF23 (611773): fibroblast growth factor 23 [K04358, K22428]
- FGF22 (612404): fibroblast growth factor 22 isoform X1 [K04358]
- FGF10 (612454): fibroblast growth factor 10 [K04358]
- PDGFB (442986): platelet-derived growth factor subunit B precursor [K04359, K17386]
- PDGFA (491597): platelet-derived growth factor subunit A precursor [K04359]
- NTRK2 (484147): BDNF/NT-3 growth factors receptor isoform X2 [K04360; EC 2.7.10.1]
- EGFR (404306): epidermal growth factor receptor isoform X1 [K04361; EC 2.7.10.1]
- FGFR1 (100856477): fibroblast growth factor receptor 1 isoform X1 [K04362; EC 2.7.10.1]
- PDGFRA (442860): platelet-derived growth factor receptor alpha [K04363; EC 2.7.10.1]
- GRB2 (483312): growth factor receptor-bound protein 2 [K04364]
- BRAF (475526): serine/threonine-protein kinase B-raf isoform X1 [K04365; EC 2.7.11.1]
- RAF1 (484648): RAF proto-oncogene serine/threonine-protein kinase isoform X1 [K04366; EC 2.7.11.1]
- MAP2K1 (478347): dual specificity mitogen-activated protein kinase kinase 1 [K04368; EC 2.7.12.2]
- MAP2K2 (611939): dual specificity mitogen-activated protein kinase kinase 2 [K04369; EC 2.7.12.2]
- LAMTOR3 (478492): ragulator complex protein LAMTOR3 [K04370]
- MAPK3 (100855877): mitogen-activated protein kinase 3 [K04371; EC 2.7.11.24]
- MAPK1 (477575): mitogen-activated protein kinase 1 [K04371; EC 2.7.11.24]
- MAPK3 (479790): mitogen-activated protein kinase 3 [K04371; EC 2.7.11.24]
- MKNK1 (482509): MAP kinase-interacting serine/threonine-protein kinase 1 isoform X2 [K04372; EC 2.7.11.1]
- MKNK2 (612212): MAP kinase-interacting serine/threonine-protein kinase 2 isoform X1 [K04372; EC 2.7.11.1]
- RPS6KA1 (487353): ribosomal protein S6 kinase alpha-1 isoform X2 [K04373; EC 2.7.11.1]
- RPS6KA6 (491989): ribosomal protein S6 kinase alpha-6 isoform X1 [K04373; EC 2.7.11.1]
- RPS6KA2 (612448): ribosomal protein S6 kinase alpha-2 isoform X1 [K04373; EC 2.7.11.1]
- ATF4 (474503): cyclic AMP-dependent transcription factor ATF-4 [K04374]
- ELK1 (491860): ETS domain-containing protein Elk-1 [K04375]
- ELK4 (488574): ETS domain-containing protein Elk-4 [K04376]
- MYC (403924): myc proto-oncogene protein [K04377]
- SRF (612861): serum response factor [K04378]
- FOS (490792): proto-oncogene c-Fos [K04379]
- MAPT (480488): microtubule-associated protein tau [K04380]
- STMN1 (478175): stathmin isoform X1 [K04381]
- IL1A (403782): interleukin-1 alpha [K04383]
- IL1R1 (481328): interleukin-1 receptor type 1 isoform X1 [K04386]
- TGFBR2 (477039): TGF-beta receptor type-2 isoform X2 [K04388; EC 2.7.11.30]
- FASLG (442968): tumor necrosis factor ligand superfamily member 6 [K04389]
- FAS (486469): tumor necrosis factor receptor superfamily member 6 isoform X2 [K04390]
- CD14 (607076): monocyte differentiation antigen CD14 [K04391]
- RAC1 (403955): ras-related C3 botulinum toxin substrate 1 precursor [K04392]
- CDC42 (119863888): cell division control protein 42 homolog isoform X1 [K04393]
- 119866928: cell division control protein 42 homolog [K04393]
- CDC42 (403934): cell division cycle 42 (GTP binding protein, 25kDa) [K04393]
- GADD45A (100855728): growth arrest and DNA damage-inducible protein GADD45 alpha isoform X2 [K04402]
- GADD45G (484198): growth arrest and DNA damage-inducible protein GADD45 gamma [K04402]
- GADD45B (485069): growth arrest and DNA damage-inducible protein GADD45 beta [K04402]
- TAB1 (481245): TGF-beta-activated kinase 1 and MAP3K7-binding protein 1 isoform X1 [K04403]
- TAB2 (484028): TGF-beta-activated kinase 1 and MAP3K7-binding protein 2 isoform X2 [K04404]
- ECSIT (484938): evolutionarily conserved signaling intermediate in Toll pathway, mitochondrial [K04405]
- MAP4K3 (475734): mitogen-activated protein kinase kinase kinase kinase 3 isoform X3 [K04406; EC 2.7.11.1]
- MAP4K4 (481331): mitogen-activated protein kinase kinase kinase kinase 4 isoform X1 [K04407; EC 2.7.11.1]
- MAP4K1 (484527): mitogen-activated protein kinase kinase kinase kinase 1 isoform X2 [K04408; EC 2.7.11.1]
- PAK1 (607885): serine/threonine-protein kinase PAK 1 [K04409; EC 2.7.11.1]
- PAK2 (612814): serine/threonine-protein kinase PAK 2 isoform X2 [K04410; EC 2.7.11.1]
- STK4 (477240): serine/threonine-protein kinase 4 isoform X2 [K04411]
- STK3 (475045): serine/threonine-protein kinase 3 isoform X2 [K04412]
- MAP4K2 (483759): mitogen-activated protein kinase kinase kinase kinase 2 isoform X2 [K04414; EC 2.7.11.1]
- MAP3K8 (487085): mitogen-activated protein kinase kinase kinase 8 [K04415; EC 2.7.11.25]
- MAP3K1 (478061): mitogen-activated protein kinase kinase kinase 1 [K04416; EC 2.7.11.25]
- MAP3K9 (490765): mitogen-activated protein kinase kinase kinase 9 [K04417; EC 2.7.11.25]
- MAP3K10 (484504): mitogen-activated protein kinase kinase kinase 10 isoform X1 [K04418; EC 2.7.11.25]
- MAP3K11 (483732): mitogen-activated protein kinase kinase kinase 11 [K04419; EC 2.7.11.25]
- MAP3K2 (612902): mitogen-activated protein kinase kinase kinase 2 isoform X1 [K04420; EC 2.7.11.25]
- MAP3K3 (480481): mitogen-activated protein kinase kinase kinase 3 isoform X8 [K04421; EC 2.7.11.25]
- MAP3K13 (100685499): mitogen-activated protein kinase kinase kinase 13 [K04422; EC 2.7.11.25]
- MAP3K12 (607170): mitogen-activated protein kinase kinase kinase 12 isoform X1 [K04423; EC 2.7.11.25]
- MAP3K20 (478802): mitogen-activated protein kinase kinase kinase 20 isoform X1 [K04424; EC 2.7.11.25]
- MAP3K6 (487345): mitogen-activated protein kinase kinase kinase 6 isoform X3 [K04425; EC 2.7.11.25]
- MAP3K5 (476215): mitogen-activated protein kinase kinase kinase 5 [K04426; EC 2.7.11.25]
- MAP3K7 (102156745): mitogen-activated protein kinase kinase kinase 7 isoform X1 [K04427; EC 2.7.11.25]
- MAP3K4 (476262): mitogen-activated protein kinase kinase kinase 4 isoform X1 [K04428; EC 2.7.11.25]
- TAOK3 (477502): serine/threonine-protein kinase TAO3 isoform X1 [K04429; EC 2.7.11.1]
- TAOK1 (480632): serine/threonine-protein kinase TAO1 isoform X1 [K04429; EC 2.7.11.1]
- TAOK2 (489943): serine/threonine-protein kinase TAO2 isoform X2 [K04429; EC 2.7.11.1]
- MAP2K4 (489508): dual specificity mitogen-activated protein kinase kinase 4 isoform X1 [K04430; EC 2.7.12.2]
- MAP2K7 (485004): dual specificity mitogen-activated protein kinase kinase 7 isoform X1 [K04431; EC 2.7.12.2]
- MAP2K3 (489547): dual specificity mitogen-activated protein kinase kinase 3 [K04432; EC 2.7.12.2]
- MAP2K6 (480454): dual specificity mitogen-activated protein kinase kinase 6 isoform X1 [K04433; EC 2.7.12.2]
- MAPK8IP1 (483640): C-Jun-amino-terminal kinase-interacting protein 1 isoform X3 [K04434]
- MAPK8IP2 (481183): C-Jun-amino-terminal kinase-interacting protein 2 [K04435]
- MAPK8IP3 (100684766): mitogen-activated protein kinase 8 interacting protein 3 [K04436]
- FLNA (481084): filamin-A isoform X1 [K04437]
- FLNC (482266): filamin C, gamma [K04437]
- FLNB (484713): filamin-B isoform X1 [K04437]
- CRK (100684309): adapter molecule crk isoform X8 [K04438]
- CRKL (608125): crk-like protein isoform X2 [K04438]
- ARRB1 (485189): beta-arrestin-1 isoform X3 [K04439]
- ARRB2 (607262): beta-arrestin-2 isoform X1 [K04439]
- MAPK9 (474652): mitogen-activated protein kinase 9 isoform X4 [K04440; EC 2.7.11.24]
- MAPK8 (477746): mitogen-activated protein kinase 8 isoform X1 [K04440; EC 2.7.11.24]
- MAPK10 (478464): mitogen-activated protein kinase 10 isoform X1 [K04440; EC 2.7.11.24]
- MAPK14 (403856): mitogen-activated protein kinase 14 [K04441; EC 2.7.11.24]
- MAPK11 (607019): mitogen-activated protein kinase 11 isoform X2 [K04441; EC 2.7.11.24]
- MAPK12 (607023): mitogen-activated protein kinase 12 isoform X1 [K04441; EC 2.7.11.24]
- MAPK13 (612821): mitogen-activated protein kinase 13 [K04441; EC 2.7.11.24]
- MAPKAPK5 (477480): MAP kinase-activated protein kinase 5 isoform X1 [K04442; EC 2.7.11.1]
- MAPKAPK2 (490263): MAP kinase-activated protein kinase 2 isoform X2 [K04443; EC 2.7.11.1]
- MAPKAPK3 (484756): MAP kinase-activated protein kinase 3 isoform X4 [K04444; EC 2.7.11.1]
- RPS6KA5 (490831): ribosomal protein S6 kinase alpha-5 isoform X3 [K04445; EC 2.7.11.1]
- NFATC1 (483925): nuclear factor of activated T-cells, cytoplasmic 1 isoform X3 [K04446]
- JUN (609429): transcription factor AP-1 [K04448]
- JUND (609409): transcription factor jun-D [K04449]
- ATF2 (478806): cyclic AMP-dependent transcription factor ATF-2 isoform X1 [K04450]
- TP53 (403869): cellular tumor antigen p53 [K04451]
- DDIT3 (607439): DNA damage-inducible transcript 3 protein [K04452]
- MAX (609969): protein max isoform X1 [K04453]
- MEF2C (479155): myocyte-specific enhancer factor 2C isoform X1 [K04454]
- HSPB1 (403979): heat shock protein beta-1 [K04455]
- AKT3 (442964): RAC-gamma serine/threonine-protein kinase isoform X8 [K04456; EC 2.7.11.1]
- AKT2 (449021): RAC-beta serine/threonine-protein kinase [K04456; EC 2.7.11.1]
- AKT1 (490878): RAC-alpha serine/threonine-protein kinase [K04456; EC 2.7.11.1]
- PPM1A (480344): protein phosphatase 1A isoform X2 [K04457; EC 3.1.3.16]
- PTPRR (481163): receptor-type tyrosine-protein phosphatase R isoform X2 [K04458; EC 3.1.3.48]
- DUSP8 (483660): dual specificity protein phosphatase 8 [K04459; EC 3.1.3.16, 3.1.3.48]
- DUSP7 (484742): dual specificity protein phosphatase 7 [K04459; EC 3.1.3.16, 3.1.3.48]
- DUSP16 (486683): dual specificity protein phosphatase 16 isoform X1 [K04459; EC 3.1.3.16, 3.1.3.48]
- DUSP5 (486884): dual specificity protein phosphatase 5 [K04459; EC 3.1.3.16, 3.1.3.48]
- DUSP2 (611653): dual specificity protein phosphatase 2 [K04459; EC 3.1.3.16, 3.1.3.48]
- PPP5C (612199): serine/threonine-protein phosphatase 5 [K04460; EC 3.1.3.16]
- PPM1B (474573): protein phosphatase 1B isoform X1 [K04461; EC 3.1.3.16]
- MECOM (488148): histone-lysine N-methyltransferase MECOM isoform X1 [K04462; EC 2.1.1.367]
- MAP2K5 (609559): dual specificity mitogen-activated protein kinase kinase 5 isoform X3 [K04463; EC 2.7.12.2]
- MAPK7 (489532): mitogen-activated protein kinase 7 isoform X2 [K04464; EC 2.7.11.24]
- NR4A1 (403897): nuclear receptor subfamily 4 group A member 1 [K04465]
- MAP3K14 (490926): mitogen-activated protein kinase kinase kinase 14 [K04466; EC 2.7.11.25]
- CHUK (477796): inhibitor of nuclear factor kappa-B kinase subunit alpha isoform X3 [K04467; EC 2.7.11.10]
- NLK (491160): serine/threonine-protein kinase NLK [K04468; EC 2.7.11.24]
- NFKB2 (486858): nuclear factor NF-kappa-B p100 subunit isoform X1 [K04469]
- IL1B (403974): interleukin-1 beta [K04519]
- INS (483665): insulin precursor [K04526]
- INSR (484990): insulin receptor isoform X3 [K04527; EC 2.7.10.1]
- TGFBR1 (481628): TGF-beta receptor type-1 isoform X1 [K04674; EC 2.7.11.30]
- IL1RAP (488126): interleukin-1 receptor accessory protein isoform X2 [K04723]
- MYD88 (477024): myeloid differentiation primary response protein MyD88 [K04729]
- IRAK1 (492247): interleukin-1 receptor-associated kinase 1 isoform X1 [K04730; EC 2.7.11.1]
- IRAK4 (486601): interleukin-1 receptor-associated kinase 4 isoform X2 [K04733; EC 2.7.11.1]
- RELA (483729): transcription factor p65 isoform X2 [K04735]
- CACNA1B (480660): voltage-dependent N-type calcium channel subunit alpha-1B isoform X1 [K04849]
- CACNA1C (403516): voltage-dependent L-type calcium channel subunit alpha-1C isoform X17 [K04850]
- CACNA1D (484724): voltage-dependent L-type calcium channel subunit alpha-1D isoform X15 [K04851]
- CACNA1E (490305): voltage-dependent R-type calcium channel subunit alpha-1E isoform X41 [K04852]
- CACNA1F (480915): voltage-dependent L-type calcium channel subunit alpha-1F isoform X1 [K04853]
- CACNA1G (491083): voltage-dependent T-type calcium channel subunit alpha-1G isoform X22 [K04854]
- CACNA1H (403533): voltage-dependent T-type calcium channel subunit alpha-1H isoform X1 [K04855]
- CACNA1I (481243): voltage-dependent T-type calcium channel subunit alpha-1I isoform X1 [K04856]
- CACNA1S (490244): voltage-dependent L-type calcium channel subunit alpha-1S isoform X2 [K04857]
- CACNA2D1 (610342): voltage-dependent calcium channel subunit alpha-2\/delta-1 isoform X1 [K04858]
- CACNA2D2 (100688870): voltage-dependent calcium channel subunit alpha-2\/delta-2 isoform X1 [K04859]
- CACNA2D3 (476585): voltage-dependent calcium channel subunit alpha-2\/delta-3 isoform X2 [K04860]
- CACNA2D4 (477733): voltage-dependent calcium channel subunit alpha-2\/delta-4 [K04861]
- CACNB1 (491030): voltage-dependent L-type calcium channel subunit beta-1 isoform X3 [K04862]
- CACNB2 (487113): voltage-dependent L-type calcium channel subunit beta-2 isoform X8 [K04863]
- CACNB3 (486563): voltage-dependent L-type calcium channel subunit beta-3 isoform X2 [K04864]
- CACNB4 (609361): LOW QUALITY PROTEIN: voltage-dependent L-type calcium channel subunit beta-4 [K04865]
- CACNG1 (610892): voltage-dependent calcium channel gamma-1 subunit [K04866]
- CACNG2 (481279): voltage-dependent calcium channel gamma-2 subunit [K04867]
- CACNG3 (489967): voltage-dependent calcium channel gamma-3 subunit [K04868]
- CACNG4 (480463): voltage-dependent calcium channel gamma-4 subunit [K04869]
- CACNG5 (490905): voltage-dependent calcium channel gamma-5 subunit [K04870]
- CACNG6 (484315): voltage-dependent calcium channel gamma-6 subunit isoform X2 [K04871]
- CACNG7 (611509): voltage-dependent calcium channel gamma-7 subunit [K04872]
- CACNG8 (611498): voltage-dependent calcium channel gamma-8 subunit [K04873]
- ERBB2 (403883): receptor tyrosine-protein kinase erbB-2 precursor [K05083; EC 2.7.10.1]
- ERBB3 (481105): receptor tyrosine-protein kinase erbB-3 isoform X1 [K05084; EC 2.7.10.1]
- ERBB4 (488508): receptor tyrosine-protein kinase erbB-4 isoform X3 [K05085; EC 2.7.10.1]
- IGF1R (442951): insulin-like growth factor 1 receptor isoform X1 [K05087; EC 2.7.10.1]
- PDGFRB (442985): platelet-derived growth factor receptor beta precursor [K05089; EC 2.7.10.1]
- CSF1R (489188): macrophage colony-stimulating factor 1 receptor [K05090; EC 2.7.10.1]
- KIT (403811): mast/stem cell growth factor receptor Kit precursor [K05091; EC 2.7.10.1]
- FLT3 (486025): receptor-type tyrosine-protein kinase FLT3 precursor [K05092; EC 2.7.10.1]
- FGFR2 (415125): fibroblast growth factor receptor 2 precursor [K05093; EC 2.7.10.1]
- FGFR3 (488808): fibroblast growth factor receptor 3 isoform X1 [K05094; EC 2.7.10.1]
- FGFR4 (489095): fibroblast growth factor receptor 4 isoform X1 [K05095; EC 2.7.10.1]
- FLT1 (403727): vascular endothelial growth factor receptor 1 isoform X1 [K05096; EC 2.7.10.1]
- FLT4 (481464): vascular endothelial growth factor receptor 3 isoform X2 [K05097; EC 2.7.10.1]
- KDR (482154): vascular endothelial growth factor receptor 2 precursor [K05098; EC 2.7.10.1]
- MET (403438): hepatocyte growth factor receptor precursor [K05099; EC 2.7.10.1]
- EPHA2 (487421): ephrin type-A receptor 2 isoform X2 [K05103; EC 2.7.10.1]
- TEK (403714): angiopoietin-1 receptor isoform X3 [K05121; EC 2.7.10.1]
- RET (403494): proto-oncogene tyrosine-protein kinase receptor Ret [K05126; EC 2.7.10.1]
- VEGFA (403802): vascular endothelial growth factor A isoform 1 precursor [K05448]
- VEGFC (482932): vascular endothelial growth factor C [K05449]
- VEGFD (491749): vascular endothelial growth factor D isoform X2 [K05449]
- PDGFD (479460): platelet-derived growth factor D isoform X2 [K05450]
- PDGFC (482666): platelet-derived growth factor C isoform X1 [K05450]
- CSF1 (611795): macrophage colony-stimulating factor 1 isoform X4 [K05453]
- FLT3LG (442938): fms-related tyrosine kinase 3 ligand precursor [K05454]
- IGF1 (610255): insulin-like growth factor I precursor [K05459]
- HGF (403441): hepatocyte growth factor precursor [K05460]
- KITLG (403507): kit ligand precursor [K05461]
- EFNA3 (100856705): ephrin-A3 isoform X1 [K05462]
- EFNA2 (119864601): ephrin-A2 [K05462]
- EFNA1 (490431): ephrin-A1 isoform X3 [K05462]
- EFNA4 (490433): ephrin-A4 isoform X2 [K05462]
- EFNA5 (608458): ephrin-A5 isoform X4 [K05462]
- ANGPT1 (403656): angiopoietin-1 precursor [K05465]
- ANGPT2 (607616): angiopoietin-2 precursor [K05466]
- ANGPT4 (609626): angiopoietin-4 isoform X4 [K05467]
- CDC25B (485790): M-phase inducer phosphatase 2 isoform X1 [K05866; EC 3.1.3.48]
- PPP3R2 (610453): calcineurin subunit B type 2 isoform X5 [K06268]
- PPP3R1 (612559): calcineurin subunit B type 1 isoform X2 [K06268]
- IKBKB (482839): inhibitor of nuclear factor kappa-B kinase subunit beta isoform X1 [K07209; EC 2.7.11.10]
- KRAS (403871): GTPase KRas isoform X1 [K07827]
- NRAS (403872): GTPase NRas [K07828]
- RRAS (476413): ras-related protein R-Ras [K07829]
- RRAS2 (476865): ras-related protein R-Ras2 isoform X3 [K07830]
- MRAS (477082): ras-related protein M-Ras isoform X1 [K07831]
- RAP1B (608981): ras-related protein Rap-1b [K07836]
- RAC2 (481271): ras-related C3 botulinum toxin substrate 2 [K07860]
- RAC3 (106559217): ras-related C3 botulinum toxin substrate 3 isoform X1 [K07861]
- RAPGEF2 (100856359): Rap guanine nucleotide exchange factor 2 [K08018]
- NF1 (480618): neurofibromin 1 [K08052]
- RASA2 (485692): ras GTPase-activating protein 2 isoform X1 [K08053]
- TGFA (403431): protransforming growth factor alpha [K08774]
- ARAF (491857): serine/threonine-protein kinase A-Raf [K08845; EC 2.7.11.1]
- RELB (484454): transcription factor RelB isoform X2 [K09253]
- AREG (475176): amphiregulin isoform X3 [K09782]
- EREG (611946): proepiregulin [K09784]
- RASGRF2 (610203): Ras-specific guanine nucleotide-releasing factor 2 [K12326]
- RASGRP2 (612101): RAS guanyl-releasing protein 2 isoform X1 [K12361]
- RASGRP3 (611329): ras guanyl-releasing protein 3 [K12362]
- RASGRP4 (484528): RAS guanyl-releasing protein 4 isoform X1 [K12363]
- TGFB1 (403998): transforming growth factor beta-1 proprotein isoform X1 [K13375]
- TGFB2 (488596): transforming growth factor beta-2 proprotein isoform X3 [K13376]
- TGFB3 (490796): transforming growth factor beta-3 proprotein [K13377]
- IGF2 (483664): insulin-like growth factor II isoform b precursor [K13769]
- PLA2G4A (480048): cytosolic phospholipase A2 isoform X1 [K16342; EC 3.1.1.4]
- PLA2G4B (487512): cytosolic phospholipase A2 beta [K16342; EC 3.1.1.4]
- PLA2G4E (487514): cytosolic phospholipase A2 epsilon isoform X1 [K16342; EC 3.1.1.4]
- PLA2G4F (487515): cytosolic phospholipase A2 zeta isoform X1 [K16342; EC 3.1.1.4]
- PLA2G4D (608811): cytosolic phospholipase A2 delta isoform X1 [K16342; EC 3.1.1.4]
- RPS6KA4 (612105): ribosomal protein S6 kinase alpha-4 isoform X1 [K16510; EC 2.7.11.1]
- VEGFB (476036): vascular endothelial growth factor B isoform X1 [K16858]
- PGF (100855780): placenta growth factor isoform X3 [K16859]
- NFATC3 (479678): nuclear factor of activated T-cells, cytoplasmic 3 isoform X1 [K17333]
- MAP3K21 (100688368): mitogen-activated protein kinase kinase kinase 21 isoform X1 [K17534; EC 2.7.11.25]
- DUSP3 (480505): dual specificity protein phosphatase 3 [K17614; EC 3.1.3.16, 3.1.3.48]
- PTPN5 (485409): tyrosine-protein phosphatase non-receptor type 5 isoform X1 [K18018; EC 3.1.3.48]
- PTPN7 (607227): tyrosine-protein phosphatase non-receptor type 7 isoform X1 [K18019; EC 3.1.3.48]
- DUSP9 (492240): dual specificity protein phosphatase 9 [K18498; EC 3.1.3.16, 3.1.3.48]
- PRKCG (100855828): protein kinase C gamma type [K19663; EC 2.7.11.13]
- DUSP10 (488673): dual specificity protein phosphatase 10 [K20216; EC 3.1.3.16, 3.1.3.48]
- DUSP1 (489117): dual specificity protein phosphatase 1 [K21278; EC 3.1.3.16, 3.1.3.48]
- DUSP6 (482594): dual specificity protein phosphatase 6 [K21946; EC 3.1.3.16, 3.1.3.48]
- NRTN (611764): neurturin [K25414]
- ARTN (119868041): artemin [K25415]
- PSPN (611734): LOW QUALITY PROTEIN: persephin isoform X1 [K25416]
